Organism: Nonomuraea endophytica. Proteins placed by automatic annotation (unreviewed entries).

Sub-pathway: L-glutamate from L-proline
Step 1 of 2: proline dehydrogenase (EC 1.5.5.2). Genes: HNR40_001006 (A0A7W7ZYD6), HNR40_002971 (A0A7W8EFJ6)
  L-proline + a quinone = (S)-1-pyrroline-5-carboxylate + a quinol + H(+) [RHEA:23784]
Step 2 of 2: L-glutamate gamma-semialdehyde dehydrogenase (EC 1.2.1.88). Genes: HNR40_002972 (A0A7W8EFE6)
  L-glutamate 5-semialdehyde + NAD(+) + H2O = L-glutamate + NADH + 2 H(+) [RHEA:30235]

Pathway: L-proline degradation into L-glutamate (amino-acid degradation) in Nonomuraea endophytica.
